# lgi2a
Organism: Danio rerio

Receptors in cell-cell communication lists:
adam11: listed by ConnectomeDB2025; inferred from the human pair; PMID 20220021
adam22: listed by ConnectomeDB2025; inferred from the human pair; PMID 21829378
adam23a: listed by ConnectomeDB2025; inferred from the human pair; PMID 21829378